Lipopolysaccharide biosynthesis in Sutterella wadsworthensis 2_1_59BFAA

Class: Bacterial outer membrane biogenesis. Proteins placed by automatic annotation (unreviewed entries).

Member: 3-deoxy-8-phosphooctulonate synthase (EC 2.5.1.55). Genes: kdsA (HMPREF9465_01541, K1JKX5)
  D-arabinose 5-phosphate + phosphoenolpyruvate + H2O = 3-deoxy-alpha-D-manno-2-octulosonate-8-phosphate + phosphate [RHEA:14053]
